EMBL GEMs Thermodesulfovibrio yellowstonii DSM 11347: genome-scale metabolic model of Thermodesulfovibrio yellowstonii DSM 11347
Built automatically with CarveMe from the RefSeq genome (Machado et al. 2018, PMID 30192979).

The model has 1184 reactions, 970 metabolites and 488 genes. Metabolites by compartment: cytosol 696, periplasm 160, extracellular space 114.
The model file names no subsystems; reactions are grouped by the subsystem or pathway that their identifiers have in BiGG, VMH, KEGG or MetaCyc, so a group may be only a fragment of its pathway.

Subsystems (reactions, genes):
- Glycerophospholipid metabolism: 115, 13
- Exchange and demand reactions: 114, 0
- Cofactor and Prosthetic Group Biosynthesis: 100, 80
- Cell Envelope Biosynthesis: 95, 27
- Transport, Inner Membrane: 87, 22
- Lipopolysaccharide Biosynthesis / Recycling: 59, 23
- Nucleotide Salvage Pathway: 58, 32
- Transport, Outer Membrane Porin: 53, 1
- Alternate Carbon Metabolism: 44, 37
- Membrane Lipid Metabolism: 38, 11
- Transport: 28, 14
- Murein Recycling: 26, 13
- Arginine and proline metabolism: 24, 22
- Purine and Pyrimidine Biosynthesis: 22, 21
- Tyrosine, Tryptophan, and Phenylalanine Metabolism: 22, 32
- Inorganic Ion Transport and Metabolism: 19, 15
- Transport, extracellular: 18, 8
- Glycolysis / Gluconeogenesis: 18, 21
- Transport, Outer Membrane: 16, 7
- Valine, leucine, and isoleucine metabolism: 14, 10
- Threonine and Lysine Metabolism: 11, 11
- Cysteine Metabolism: 10, 9
- Histidine metabolism: 10, 10
- Amino Acid Metabolism: 9, 4
- Vitamins and Cofactor Biosynthesis: 9, 10
- Energy Metabolism: 9, 8
- Murein Biosynthesis: 9, 5
- Folate Metabolism: 8, 6
- Reactions with no subsystem: 8, 7
- Pentose phosphate pathway: 7, 9
- Alanine and Aspartate Metabolism: 6, 7
- Oxidative Phosphorylation: 6, 4
- Citric Acid Cycle: 5, 6
- Pyruvate metabolism: 5, 3
- Glycine and Serine Metabolism: 5, 4
- Sulfur metabolism: 5, 2
- Amino acids and related molecules: 4, 3
- Methionine Metabolism: 4, 3
- Wood Ljungadhl Pathway: 4, 4
- Nitrogen metabolism: 4, 3
- Nucleotide Metabolism: 3, 3
- Pyrimidine metabolism: 3, 2
- Folate biosynthesis: 3, 2
- Carbohydrates and related molecules: 3, 1
- Anaplerotic Reactions: 3, 4
- Pentose and glucuronate interconversions: 3, 1
- PHAs Metabolism: 2, 0
- Lipids: 2, 1
- Fatty Acid Degradation: 2, 1
- Nucleotides: 2, 2
- Tryptophan metabolism: 2, 1
- Butanoate metabolism: 2, 1
- Riboflavin metabolism: 2, 1
- Polyprenyl Metabolism: 2, 1
- Fatty Acid Metabolism: 2, 0
- Central Metabolism: 2, 2
- Glutamate metabolism: 2, 3
- Glyoxylate Metabolism: 2, 1
- Glyoxylate and dicarboxylate metabolism: 2, 1
- Methylglyoxal Metabolism: 2, 1
- Fructose and mannose metabolism: 2, 3
- Biomass and maintenance functions: 2, 2
- Propanoate metabolism: 1, 1
- Pyruvate Met: 1, 1
- Thiamine metabolism: 1, 1
- Stickland Reaction: 1, 0
- Purine metabolism: 1, 0
- Methane metabolism: 1, 5
- Galactose metabolism: 1, 1
- Calvin cycle/Pentose phosphate pathway: 1, 0
- Nitrite metabolism: 1, 1
- Citrate cycle (TCA cycle): 1, 1
- ICIT transport: 1, 0
- Channel-type facilitator: 1, 1
- Inositol phosphate metabolism: 1, 1
- 1 2 Propanediol Catabolism: 1, 0
- Nitrate Reduction Pathway: 1, 0
- Aromatic Acid Breakdown: 1, 0
- TCA cycle: 1, 2
- Aromatic Compound degradation: 1, 0
- Nucleotides and nucleic acids: 1, 1
- Secondary transporters: 1, 0
- Alanine, aspartate and glutamate metabolism: 1, 1
- Oxidoreduction of electron transfer metabolites: 1, 0
- FUM transport: 1, 0
- Cofactor and Prosthetic Group Metabolism: 1, 2
- Glycine, serine, alanine, and threonine metabolism: 1, 1
- Aminosugar metabolism: 1, 1

Biomass reaction Biomass reaction: 0.000215957 10-Formyltetrahydrofolate + 0.497466 L-Alanine + 0.000215957 S-Adenosyl-L-methionine + 0.286451 L-Arginine + 0.233442 L-Asparagine + 0.233442 L-Aspartate + 52.4155 ATP + 0.00504062 Calcium + 0.00504062 Chloride + 0.000557809 Coenzyme A + 9.68419e-05 Co2+ + 0.129292 CTP + 0.000686609 Cu2+ + 0.0886878 L-Cysteine + 0.0253397 DATP + 0.0261638 DCTP + 0.0261638 DGTP + 0.0253397 DTTP + 0.000215957 Flavin adenine dinucleotide oxidized + 0.00650293 Fe2+ + 0.00756142 Fe3+ + 0.254849 L-Glutamine + 0.254849 L-Glutamate + 0.59329 Glycine + 0.208303 GTP + 47.0666 H2O + 0.0917461 L-Histidine + 0.281354 L-Isoleucine + 0.189029 Potassium + 0.436303 L-Leucine + 0.332324 L-Lysine + 0.148832 L-Methionine + 0.00840103 Magnesium + 0.000215957 5,10-Methylenetetrahydrofolate + 0.000669178 Mn2+ + 9.68419e-05 Menaquinol 8 + 0.00177318 Nicotinamide adenine dinucleotide + 0.000432883 Nicotinamide adenine dinucleotide phosphate + 0.179414 L-Phenylalanine + 0.214074 L-Proline + 0.000215957 Pyridoxal 5'-phosphate + 0.000215957 Riboflavin + 0.208977 L-Serine + 0.004201 Sulfate + 0.000215957 5,6,7,8-Tetrahydrofolate + 0.000215957 Thiamine diphosphate + 0.245675 L-Threonine + 0.0550478 L-Tryptophan + 0.133541 L-Tyrosine + 0.0968419 Undecaprenyl-diphospho-N-acetylmuramoyl-(N-acetylglucosamine)-L-ala-D-glu-meso-2,6-diaminopimeloyl-D-ala-D-ala + 0.139553 UTP + 0.409798 L-Valine + 0.000330231 Zinc => 52.2462 ADP + 52.2462 H+ + 52.242 Phosphate + 0.749462 Diphosphate